L-cysteine biosynthesis in Brugia pahangi

Class: Amino-acid biosynthesis. Proteins placed by automatic annotation (unreviewed entries).

Other members. Genes: BPAG_LOCUS9340 (A0A0N4TLU4)
